A KEGG organism pathway
Organism: Emergencia sp. JLR.KK010 (Prokaryotes > Bacteria > Clostridia > Emergencia)
Derived from the reference map by orthology, which does not show that the pathway is active here.
Only part of this genome's gene assignments is listed here.

## Reaction sequence 1 (genes listed for only part of it)
1) L-Valine <=> 3-Methyl-2-oxobutanoic acid. Reaction R01214.
2) 3-Methyl-2-oxobutanoic acid => 2-Dehydropantoate. 5,10-Methylenetetrahydrofolate + 3-Methyl-2-oxobutanoic acid + H2O <=> Tetrahydrofolate + 2-Dehydropantoate (R01226, EC 2.1.2.11). Catalysed by 3-methyl-2-oxobutanoate hydroxymethyltransferase: panB (V1225_06890).
3) 2-Dehydropantoate <=> (R)-Pantoate. Reaction R02472.
4) New starting compound: L-Aspartate => beta-Alanine. L-Aspartate <=> beta-Alanine + CO2 (R00489, EC 4.1.1.11). Catalysed by aspartate 1-decarboxylase: panD (V1225_06900).
5) (R)-Pantoate + beta-Alanine => Pantothenate. ATP + (R)-Pantoate + beta-Alanine <=> AMP + Diphosphate + Pantothenate (R02473, EC 6.3.2.1). Catalysed by pantoate--beta-alanine ligase: panC (V1225_06895).

## Further reactions
* Pantetheine 4'-phosphate <=> Dephospho-CoA. ATP + Pantetheine 4'-phosphate <=> Diphosphate + Dephospho-CoA (R03035, EC 2.7.7.3). Catalysed by pantetheine-phosphate adenylyltransferase: coaD (V1225_10280).
* Dephospho-CoA => CoA. ATP + Dephospho-CoA <=> ADP + CoA (R00130, EC 2.7.1.24). Catalysed by dephospho-CoA kinase: coaE (V1225_09650).
* Pantetheine 4'-phosphate <=> Dephospho-CoA. Dephospho-CoA + H2O <=> Pantetheine 4'-phosphate + AMP (R03036, EC 3.6.1.9). Catalysed by nucleoside triphosphate diphosphatase: mazG (V1225_08140).
* Pyruvate => (S)-2-Acetolactate. (S)-2-Acetolactate + CO2 <=> 2 Pyruvate (R00226, EC 2.2.1.6). Catalysed by acetolactate synthase I/II/III large subunit: ilvB (V1225_11115); acetolactate synthase I/III small subunit: ilvN (V1225_11110).
* (S)-2-Acetolactate => (R)-2,3-Dihydroxy-3-methylbutanoate. (R)-2,3-Dihydroxy-3-methylbutanoate + NADP+ <=> (S)-2-Acetolactate + NADPH + H+ (R04439, EC 1.1.1.86). Catalysed by ketol-acid reductoisomerase: ilvC (V1225_11105).
* (R)-2,3-Dihydroxy-3-methylbutanoate => 3-Methyl-2-oxobutanoic acid. (R)-2,3-Dihydroxy-3-methylbutanoate <=> 3-Methyl-2-oxobutanoic acid + H2O (R04441, EC 4.2.1.9). Catalysed by dihydroxy-acid dehydratase: ilvD (V1225_11100).

Name of this pathway: Pantothenate and CoA biosynthesis - Emergencia sp. JLR.KK010
KEGG pathway emj00770
Class: Metabolism > Metabolism of cofactors and vitamins

## Modules complete in this genome
* Valine/isoleucine biosynthesis, pyruvate => valine / 2-oxobutanoate => isoleucine (M00019)
* Coenzyme A biosynthesis, pantothenate => CoA (M00120)
